A KEGG organism pathway
Organism: Streptomyces cynarae (Prokaryotes > Bacteria > Actinomycetota > Streptomyces)
The steps and any description are KEGG's general ones. This genome's genes are matched to them by orthology.

## Reaction sequence 1 (genes listed for only part of it)
1. Octaketide bicyclic intermediate => (S)-Chiral alcohol. Reaction R09306. No gene is listed for this step.
2. (S)-Chiral alcohol => (S)-Hemiketal. Reaction R09307. No gene is listed for this step.
3. (S)-Hemiketal => (S)-DNPA. (S)-Hemiketal <=> (S)-DNPA + H2O (R09308, EC 4.2.1.-). Catalysed by actinorhodin biosynthesis protein ActVIA: N8I84_12705.
4. (S)-DNPA => 6-Deoxydihydrokalafungin. Reaction R06695. No gene is listed for this step.
5. 6-Deoxydihydrokalafungin => Dihydrokalafungin. 6-Deoxydihydrokalafungin + Reduced FMN + Oxygen <=> Dihydrokalafungin + FMN + H2O (R09314, EC 1.14.14.-). Catalysed by two-component flavin-dependent monooxygenase: N8I84_12660. Then: Reduced FMN + NAD+ <=> FMN + NADH + H+ (R05705, EC 1.5.1.-). Catalysed by flavin reductase ActVB: N8I84_07880. Then: 6-Deoxydihydrokalafungin + Oxygen <=> Dihydrokalafungin + H2O (R06696). No gene is listed for this reaction.

## Further reactions
  Pretetramid => 6-Methylpretetramide. S-Adenosyl-L-methionine + Pretetramid <=> S-Adenosyl-L-homocysteine + 6-Methylpretetramide (R09189, EC 2.1.1.-). Catalysed by C-methyltransferase: N8I84_19000.
  Octaketide bicyclic intermediate => (R)-Chiral alcohol. Octaketide bicyclic intermediate + NADPH + H+ <=> (R)-Chiral alcohol + NADP+ (R09309, EC 1.1.1.-). Catalysed by ketoreductase RED2: N8I84_12690.
  (R)-Chiral alcohol <=> (R)-Hemiketal (R09310). Catalysed by ketoreductase RED2: N8I84_12690.
  Dihydrokalafungin dihydroquinone form + Reduced FMN => FMN + DHKred-OH. Dihydrokalafungin dihydroquinone form + Reduced FMN + Oxygen <=> DHKred-OH + FMN + H2O (R09313, EC 1.14.14.-). Catalysed by two-component flavin-dependent monooxygenase: N8I84_12660.
  7,9,12-Octaketide intermediate 3 => Octaketide bicyclic intermediate. 7,9,12-Octaketide intermediate 3 <=> Octaketide bicyclic intermediate + H2O (R09305, EC 4.-.-.-). Catalysed by cyclase: N8I84_09300, N8I84_12735.

## Other genes on the map
  N8I84_12740: flavin reductase family protein [K21297; EC 1.5.1.36]

The pathway described above: Biosynthesis of type II polyketide products - Streptomyces cynarae
KEGG pathway scyn01057
Class: Metabolism > Metabolism of terpenoids and polyketides
